FMN biosynthesis in Caballeronia arvi

Class: Cofactor biosynthesis. Proteins placed by automatic annotation (unreviewed entries).

Sub-pathway: FMN from riboflavin (ATP route)
Step 1 of 1: riboflavin kinase (EC 2.7.1.26); FAD synthase (EC 2.7.7.2). Genes: AWB74_00632 (A0A158FJ61)
  riboflavin + ATP = FMN + ADP + H(+) [RHEA:14357]
  FMN + ATP + H(+) = FAD + diphosphate [RHEA:17237]
